Tyrosine metabolism in Photobacterium phosphoreum
Subsystem of Photobacterium_phosphoreum_A12_bc58_testmultiplegenomes (TheMEMOLab/SalmonMicrobialGenomeAtlas_SMGA), a genome-scale metabolic model of Photobacterium phosphoreum. It holds 7 reactions and 13 genes.

1. 5 carboxymethyl 2 hydroxymuconate delta isomerase (5CM2HMUDI)
   5-Carboxymethyl-2-hydroxymuconate ⇌ 5-Carboxy-2-oxohept-3-enedioate  (cytosol)
   Genes: Photobacterium_phosphoreum_A12_bc58__testmultiplegenomes.RAST.CDS.2620

2. Arogenate dehydrogenase (NAD+) (L_AROND)
   L-Arogenate + Nicotinamide adenine dinucleotide ⇌ Carbon dioxide + Nicotinamide adenine dinucleotide - reduced + L-tyrosine  (cytosol)
   Genes: Photobacterium_phosphoreum_A12_bc58__testmultiplegenomes.RAST.CDS.11

3. 2-iminoacetate synthase (2IMZS)
   S-Adenosyl-L-methionine + Nicotinamide adenine dinucleotide phosphate - reduced + L-tyrosine ⇌ 5-Deoxyadenosine + proton + Iminoglycine + L-methionine + Nicotinamide adenine dinucleotide phosphate + p-Cresol  (cytosol)
   Genes: Photobacterium_phosphoreum_A12_bc58__testmultiplegenomes.RAST.CDS.699 or Photobacterium_phosphoreum_A12_bc58__testmultiplegenomes.RAST.CDS.698

4. Tyrosine Transaminase (TYRTA), EC 2.6.1.1, 2.6.1.5, 2.6.1.57
   2-Oxoglutarate + L-tyrosine ⇌ 3-(4-hydroxyphenyl)pyruvate + L-glutamate  (cytosol)
   Genes: (Photobacterium_phosphoreum_A12_bc58__testmultiplegenomes.RAST.CDS.1952 or Photobacterium_phosphoreum_A12_bc58__testmultiplegenomes.RAST.CDS.4529 or Photobacterium_phosphoreum_A12_bc58__testmultiplegenomes.RAST.CDS.4530) or (Photobacterium_phosphoreum_A12_bc58__testmultiplegenomes.RAST.CDS.1711 or Photobacterium_phosphoreum_A12_bc58__testmultiplegenomes.RAST.CDS.1710)

5. prephenate dehydrogenase (PPND), EC 1.3.1.12
   Nicotinamide adenine dinucleotide + Prephenate → 3-(4-hydroxyphenyl)pyruvate + Carbon dioxide + Nicotinamide adenine dinucleotide - reduced  (cytosol)
   Genes: Photobacterium_phosphoreum_A12_bc58__testmultiplegenomes.RAST.CDS.11 or (Photobacterium_phosphoreum_A12_bc58__testmultiplegenomes.RAST.CDS.1835 or Photobacterium_phosphoreum_A12_bc58__testmultiplegenomes.RAST.CDS.1836)

6. PrephenateNADP+ oxidoreductase(decarboxylating) (PPND2), EC 1.3.1.13
   Nicotinamide adenine dinucleotide phosphate + Prephenate → 3-(4-hydroxyphenyl)pyruvate + Carbon dioxide + Nicotinamide adenine dinucleotide phosphate - reduced  (cytosol)
   Genes: Photobacterium_phosphoreum_A12_bc58__testmultiplegenomes.RAST.CDS.11

7. S-Formylglutathione Hydralase (SFGTH)
   S-formylglutathionate(1-) + Water → Formate + Reduced glutathione + proton  (cytosol)
   Genes: Photobacterium_phosphoreum_A12_bc58__testmultiplegenomes.RAST.CDS.1352 or Photobacterium_phosphoreum_A12_bc58__testmultiplegenomes.RAST.CDS.1351